Virion - Hepatitis viruses - Pochonia chlamydosporia
KEGG pathway pchm03272
Organism: Pochonia chlamydosporia (Eukaryotes > Fungi > Ascomycetes > Sordariomycetes)
Derived from the reference map by orthology, which does not show that the pathway is active here.
Only part of this genome's gene assignments is listed here.
Class: Genetic Information Processing > Information processing in viruses

[Genes]
VFPPC_10172: dipeptidyl-peptidase IV [K01278; EC 3.4.14.5]
VFPPC_05358: tumor susceptibility protein [K12183]
VFPPC_14304: vacuolar protein sorting-associated protein VPS4 [K12196]
VFPPC_06616: chromatin modifying protein 1b [K12197]
VFPPC_11702: pH-response regulator protein palA/RIM20 [K12200]
VFPPC_14159: vacuolar sorting protein SNF7 family protein [K15053]
